Pyridoxal phosphate biosynthesis in Nannocystis poenicansa FL3

Genome GCF_026965555.1 (Myxococcota); 3 of 8 orthologous groups present.

- pdxA, 4-hydroxy-L-threonine phosphate dehydrogenase PdxA (COG1995; EC 1.1.1.262): O0S08_RS46955 (WP_269036075.1, 302 aa)
  4-(phosphooxy)-L-threonine + NAD(+) = 3-amino-2-oxopropyl phosphate + CO2 + NADH
- pdxJ, Pyridoxine 5'-phosphate synthase PdxJ (COG0854; EC 2.6.99.2): O0S08_RS16120 (WP_269040037.1, 244 aa)
  3-amino-2-oxopropyl phosphate + 1-deoxy-D-xylulose 5-phosphate = pyridoxine 5'-phosphate + phosphate + 2 H2O + H(+)
- pdxH, Pyridoxine/pyridoxamine 5'-phosphate oxidase (COG0259; EC 1.4.3.5): O0S08_RS02540 (WP_269037347.1, 200 aa)
  (1) pyridoxamine 5'-phosphate + O2 + H2O = pyridoxal 5'-phosphate + H2O2 + NH4(+). (2) pyridoxine 5'-phosphate + O2 = pyridoxal 5'-phosphate + H2O2
Not found in this genome: PdxB (COG1052), dxs (COG1154), pdxK (COG2240), SNZ1 (COG0214), SNZ2 (COG0311)
